One subsystem of AGORA2 Culturomica massiliensis DSM 103121, a genome-scale metabolic model of Culturomica massiliensis DSM 103121, version 2.01: 26 reactions and 22 genes.

1. 4-amino-4-deoxychorismate synthase, EC 2.6.1.85
   chorismate + L-glutamine → 4-amino-4-deoxychorismate + L-glutamate  (cytosol)
   Genes: BN8908_RS12665 or BN8908_RS12660

2. 4-aminobenzoate synthase, EC 4.1.3.38
   4-amino-4-deoxychorismate → 4-Aminobenzoate + proton + Pyruvate  (cytosol)
   Genes: BN8908_RS12655 or BN8908_RS12495

3. dihydropteroate synthase, EC 2.5.1.15
   2-Amino-4-hydroxy-6-hydroxymethyl-7,8-dihydropteridine + 4-Aminobenzoate → Dihydropteroate + Water  (cytosol)
   Genes: BN8908_RS06265 or BN8908_RS16545

4. dihydrofolate synthase, EC 6.3.2.12
   ATP + Dihydropteroate + L-glutamate → ADP + 7,8-Dihydrofolate + proton + hydrogenphosphate  (cytosol)
   Genes: BN8908_RS03080 and BN8908_RS03080

5. dihydrofolate reductase, EC 1.5.1.3
   7,8-Dihydrofolate + Nicotinamide adenine dinucleotide phosphate ⇌ Folate + Nicotinamide adenine dinucleotide phosphate - reduced  (cytosol)
   Genes: BN8908_RS01595

6. Dihydrofolate Reductase, EC 1.5.1.3
   7,8-Dihydrofolate + proton + Nicotinamide adenine dinucleotide phosphate - reduced ⇌ Nicotinamide adenine dinucleotide phosphate + 5,6,7,8-Tetrahydrofolate  (cytosol)
   Genes: BN8908_RS01595

7. TetrahydrofolateL-glutamate gamma-ligase (ADP-forming), EC 6.3.2.17
   ATP + L-glutamate + 5,6,7,8-Tetrahydrofolate → ADP + proton + hydrogenphosphate + Tetrahydrofolyl-[Glu](2)  (cytosol)
   Genes: BN8908_RS03080

8. Formate-Tetrahydrofolate Ligase, EC 6.3.2.17
   ATP + Formate + 5,6,7,8-Tetrahydrofolate → 10-Formyltetrahydrofolate + ADP + hydrogenphosphate  (cytosol)
   Genes: BN8908_RS04640

9. Folylpolyglutamate Synthetase (10Fthf), EC 6.3.2.17
   10-Formyltetrahydrofolate + ATP + 4 L-glutamate → 10-formyltetrahydrofolate-[Glu](5) + ADP + 3 Water + proton + hydrogenphosphate  (cytosol)
   Genes: BN8908_RS03080 and BN8908_RS03080

10. Methenyltetrahydrofolate Cyclohydrolase, EC 3.5.4.9
   Water + 5,10-Methenyltetrahydrofolate ⇌ 10-Formyltetrahydrofolate + proton  (cytosol)
   Genes: BN8908_RS09720

11. Glutamate formiminotransferase (EC 2.1.2.5) @ Glutamate formyltransferase
   5-Formiminotetrahydrofolate + L-glutamate ⇌ N-Formimidoyl-L-glutamate + proton + 5,6,7,8-Tetrahydrofolate  (cytosol)
   Genes: BN8908_RS04795 or BN8908_RS04795

12. rxn03005
   N2-Formyl-N1-(5-phospho-D-ribosyl)glycinamide + 2 proton + 5,6,7,8-Tetrahydrofolate ⇌ N1-(5-Phospho-D-ribosyl)glycinamide + Water + 5,10-Methenyltetrahydrofolate  (cytosol)
   Genes: BN8908_RS16175

13. aminomethyltransferase
   5-formyltetrahydrofolate(2-) + proton ⇌ Water + 5,10-Methenyltetrahydrofolate  (cytosol)
   Genes: BN8908_RS10175

14. Formiminotetrahydrofolate Cyclodeaminase (Ec 4.3.1.4), EC 3.2.1.18
   5-Formiminotetrahydrofolate + 2 proton ⇌ 5,10-Methenyltetrahydrofolate + Ammonium  (cytosol)
   Genes: BN8908_RS04795

15. Methylenetetrahydrofolate Dehydrogenase (NADP), EC 1.5.1.5
   5,10-Methylenetetrahydrofolate + Nicotinamide adenine dinucleotide phosphate ⇌ 5,10-Methenyltetrahydrofolate + Nicotinamide adenine dinucleotide phosphate - reduced  (cytosol)
   Genes: BN8908_RS09720

16. dihydropteroate synthase, EC 2.5.1.15
   2-Amino-4-hydroxy-6-hydroxymethyl-7,8-dihydropteridine diphosphate + 4-Aminobenzoate → Dihydropteroate + Diphosphate  (cytosol)
   Genes: BN8908_RS06265 or BN8908_RS16545

17. alkaline phosphatase (Dihydroneopterin), EC 3.1.3.1
   7,8-dihydroneopterin 3-triphosphate(4-) + 3 Water → Dihydroneopterin + 2 proton + 3 hydrogenphosphate  (cytosol)
   Genes: BN8908_RS03365 or BN8908_RS13380

18. dihydroneopterin aldolase, EC 4.1.2.25
   Dihydroneopterin → 2-Amino-4-hydroxy-6-hydroxymethyl-7,8-dihydropteridine + glycolaldehyde  (cytosol)
   Genes: BN8908_RS13170

19. 2-amino-4-hydroxy-6-hydroxymethyldihydropteridine diphosphokinase, EC 2.7.6.3
   2-Amino-4-hydroxy-6-hydroxymethyl-7,8-dihydropteridine + ATP → 2-Amino-4-hydroxy-6-hydroxymethyl-7,8-dihydropteridine diphosphate + AMP + proton  (cytosol)
   Genes: BN8908_RS16545

20. Meso-diaminopimelate D-dehydrogenase, EC 1.4.1.16
   meso-2,6-Diaminoheptanedioate + Water + Nicotinamide adenine dinucleotide phosphate ⇌ proton + L-2-Amino-6-oxopimelate + Nicotinamide adenine dinucleotide phosphate - reduced + Ammonium  (cytosol)
   Genes: BN8908_RS16210

21. 5-Formethyltetrahydrofolate Cyclo-Ligase, EC 6.3.3.2
   5-formyltetrahydrofolate(2-) + ATP → ADP + 5,10-Methenyltetrahydrofolate + hydrogenphosphate  (cytosol)
   Genes: BN8908_RS11305

22. methylenetetrahydrofolate reductase NADPH2, EC 1.5.1.20
   5-Methyltetrahydrofolate + Nicotinamide adenine dinucleotide phosphate ⇌ 2 proton + 5,10-Methylenetetrahydrofolate + Nicotinamide adenine dinucleotide phosphate - reduced  (cytosol)
   Genes: BN8908_RS10540

23. GTP 7, 8-8, 9-Dihydrolase, EC 3.5.4.16
   GTP + Water → Formamidopyrimidine nucleoside triphosphate  (cytosol)
   Genes: BN8908_RS11490

24. Formamidopyrimidine Nucleoside Triphosphate 7, 8-8, 9-Dihydrolase, EC 3.5.4.16
   Formamidopyrimidine nucleoside triphosphate + Water → 2,5-Diaminopyrimidine nucleoside triphosphate + Formate + proton  (cytosol)
   Genes: BN8908_RS11490

25. GTP 7, 8-8, 9-Dihydrolase, EC 3.5.4.16
   2,5-Diaminopyrimidine nucleoside triphosphate → 2,5-Diamino-6-(5-triphosphoryl-3,4-trihydroxy-2-oxopentyl)- amino-4-oxopyrimidine  (cytosol)
   Genes: BN8908_RS11490 or BN8908_RS14605

26. 2-Amino-4-Hydroxy-6- (Erythro-1, 2, 3-Trihydroxypropyl) Dihydropteridine Triphosphate 7, 8-8, 9-Dihydrolase, EC 3.5.4.16
   7,8-dihydroneopterin 3-triphosphate(4-) + Water → 2,5-Diamino-6-(5-triphosphoryl-3,4-trihydroxy-2-oxopentyl)- amino-4-oxopyrimidine  (cytosol)
   Genes: BN8908_RS11490 or BN8908_RS01060

Subsystem: Folate metabolism